7,8-dihydroneopterin triphosphate biosynthesis in Tribonema minus

Class: Cofactor biosynthesis. Proteins placed by automatic annotation (unreviewed entries).

Sub-pathway: 7,8-dihydroneopterin triphosphate from GTP
Step 1 of 1: GTP cyclohydrolase I (EC 3.5.4.16). Genes: JKP88DRAFT_155913 (A0A835ZI83)
  GTP + H2O = 7,8-dihydroneopterin 3'-triphosphate + formate + H(+) [RHEA:17473]

Not placed at a step:
Other members. Genes: JKP88DRAFT_228173 (A0A835YJ24)
